# C5-Branched dibasic acid metabolism - Erwinia amylovora ATCC 49946
KEGG pathway eay00660
Organism: Erwinia amylovora ATCC 49946 (Prokaryotes > Bacteria > Enterobacteria > Erwinia)
Genes are placed on KEGG's reference pathway by orthology. The organism may not use every step.
Class: Metabolism > Carbohydrate metabolism

[Isoleucine biosynthesis, pyruvate => 2-oxobutanoate (module M00535, partly present)]
1. Pyruvate => (R)-2-Methylmalate. Reaction R07399. No gene is listed for this step.
2. (R)-2-Methylmalate <=> 2-Methylmaleate. (R)-2-Methylmalate <=> 2-Methylmaleate + H2O (R03896, EC 4.2.1.35). Catalysed by 3-isopropylmalate/(R)-2-methylmalate dehydratase large subunit: leuC (EAM_0681); 3-isopropylmalate/(R)-2-methylmalate dehydratase small subunit: leuD (EAM_0680).
3. 2-Methylmaleate <=> D-erythro-3-Methylmalate. 2-Methylmaleate + H2O <=> D-erythro-3-Methylmalate (R03898, EC 4.2.1.35). Catalysed by 3-isopropylmalate/(R)-2-methylmalate dehydratase large subunit: leuC; 3-isopropylmalate/(R)-2-methylmalate dehydratase small subunit: leuD.
4. D-erythro-3-Methylmalate <=> 2-Oxobutanoate. 2-Oxobutanoate + CO2 + NADH + H+ <=> D-erythro-3-Methylmalate + NAD+ (R00994, EC 1.1.1.85). Catalysed by 3-isopropylmalate dehydrogenase: leuB (EAM_0682).

[Further reactions]
Pyruvate => Parapyruvate. Parapyruvate <=> 2 Pyruvate (R00008, EC 4.1.3.17). Catalysed by 4-hydroxy-4-methyl-2-oxoglutarate aldolase: EAM_1907.
Pyruvate => (S)-2-Acetolactate. (S)-2-Acetolactate + CO2 <=> 2 Pyruvate (R00226, EC 2.2.1.6). Catalysed by acetolactate synthase I/II/III large subunit: budB (EAM_0013), ilvG (EAM_0151), ilvI (EAM_0685); acetolactate synthase I/III small subunit: ilvH (EAM_0686); acetolactate synthase II small subunit: ilvM (EAM_0152).
(S)-2-Acetolactate => (R)-Acetoin. (S)-2-Acetolactate <=> (R)-Acetoin + CO2 (R02948, EC 4.1.1.5). Catalysed by acetolactate decarboxylase: budA (EAM_0012).
Itaconate <=> Itaconyl-CoA. ATP + Itaconate + CoA <=> ADP + Orthophosphate + Itaconyl-CoA (R02404, EC 6.2.1.5). Catalysed by succinyl-CoA synthetase alpha subunit: sucD (EAM_1175); succinyl-CoA synthetase beta subunit: sucC (EAM_1174).

[Compounds on the reference map, across all species]
Pyruvate; Acetyl-CoA; L-Glutamate; 2-Oxoglutarate; Acetate; Glyoxylate; Propanoyl-CoA; 2-Oxobutanoate; cis-Aconitate; Itaconate; Itaconyl-CoA; 4-Methylene-L-glutamate; (R)-Acetoin; (3S)-Citramalyl-CoA; 4-Methylene-L-glutamine; Mesaconate; 2-Methylmaleate; trans-Aconitate; (R)-2-Methylmalate; (S)-2-Methylmalate; 2-Hydroxyglutarate; Propanoyl phosphate; L-threo-3-Methylaspartate; (S)-2-Acetolactate; L-erythro-3-Methylmalyl-CoA; 2-Methylfumaryl-CoA; L-threo-3-Methylmalate; Methyloxaloacetate; D-threo-3-Methylmalate; D-erythro-3-Methylmalate; Parapyruvate; 4-Hydroxy-4-methylglutamate; 4-Methylene-2-oxoglutarate; 4-Methyl-L-glutamate; 2-Hydroxyparaconate

[Related pathways]
Glycolysis / Gluconeogenesis; Citrate cycle (TCA cycle); Alanine, aspartate and glutamate metabolism; Valine, leucine and isoleucine biosynthesis; Pyruvate metabolism; Propanoate metabolism; Nicotinate and nicotinamide metabolism
